A KEGG organism pathway
Organism: Pseudomonas stagnisoli (Prokaryotes > Bacteria > other Gammaproteobacteria > Pseudomonas)
Projected from a reference pathway through KEGG orthologs, so not all of it need apply to this organism.
Only part of this genome's gene assignments is listed here.

[Reactions]
  Malonyl-[acp] methyl ester => 3-Ketoglutaryl-[acp] methyl ester. Malonyl-[acp] methyl ester + Malonyl-[acyl-carrier protein] <=> 3-Ketoglutaryl-[acp] methyl ester + CO2 + Acyl-carrier protein (R10115, EC 2.3.1.41). Catalysed by 3-oxoacyl-[acyl-carrier-protein] synthase I: fabB (ACOAPY_05990), fabB (ACOAPY_12440).
  Enoylglutaryl-[acp] methyl ester => Glutaryl-[acp] methyl ester. Enoylglutaryl-[acp] methyl ester + NADPH + H+ <=> Glutaryl-[acp] methyl ester + NADP+ (R10118, EC 1.3.1.10). Catalysed by enoyl-[acyl-carrier protein] reductase I: fabI (ACOAPY_09560).
  Glutaryl-[acp] methyl ester => 3-Ketopimeloyl-[acp] methyl ester. Glutaryl-[acp] methyl ester + Malonyl-[acyl-carrier protein] <=> 3-Ketopimeloyl-[acp] methyl ester + CO2 + Acyl-carrier protein (R10119, EC 2.3.1.41). Catalysed by 3-oxoacyl-[acyl-carrier-protein] synthase I: fabB.
  Enoylpimeloyl-[acp] methyl ester => Pimeloyl-[acyl-carrier protein] methyl ester. Enoylpimeloyl-[acp] methyl ester + NADPH + H+ <=> Pimeloyl-[acyl-carrier protein] methyl ester + NADP+ (R10122, EC 1.3.1.10). Catalysed by enoyl-[acyl-carrier protein] reductase I: fabI.
  7,8-Diaminononanoate => Dethiobiotin. ATP + 7,8-Diaminononanoate + CO2 <=> ADP + Orthophosphate + Dethiobiotin (R03182, EC 6.3.3.3). Catalysed by dethiobiotin synthetase: bioD (ACOAPY_19290).
  8-Amino-7-(carboxyamino)nonanoate => Dethiobiotin. 8-Amino-7-(carboxyamino)nonanoate + ATP <=> Dethiobiotin + ADP + Orthophosphate (R12934, EC 6.3.3.3). Catalysed by dethiobiotin synthetase: bioD.

The pathway described above: Biotin metabolism - Pseudomonas stagnisoli
KEGG pathway pstp00780
Class: Metabolism > Metabolism of cofactors and vitamins

[Modules complete in this genome]
  Pimeloyl-ACP biosynthesis, BioC-BioH pathway, malonyl-ACP => pimeloyl-ACP (M00572)
